# RNA processing > RNA surveillance > mRNA deadenylation-dependent decay

Organism: Selaginella moellendorffii
Source: MapMan bin assignment (PLAZA 5.0)

RNA processing > RNA surveillance > mRNA deadenylation-dependent decay > mRNA deadenylation (8):
SMO340G0305, SMO364G0192, SMO192G0001, SMO115G0330, SMO236G0029, SMO117G0265, SMO266G0093, SMO358G0149

RNA processing > RNA surveillance > mRNA deadenylation-dependent decay > mRNA decapping complex (2):
SMO174G0175, SMO356G0089

RNA processing > RNA surveillance > mRNA deadenylation-dependent decay > XRN4-exoribonuclease cofactor (LARP1) (1):
SMO119G0028

RNA processing > RNA surveillance > mRNA deadenylation-dependent decay > mRNA decay factor (PAT1) (1):
SMO361G0469

RNA processing > RNA surveillance > mRNA deadenylation-dependent decay > mRNA helicase (DHH1/DDX6) (1):
SMO339G0023

RNA processing > RNA surveillance > mRNA deadenylation-dependent decay > exoribonuclease (SOV) (1):
- SMO230G0006

Identifier: 16.4.2
Parent bin: RNA processing > RNA surveillance
Child terms with annotated genes: RNA processing > RNA surveillance > mRNA deadenylation-dependent decay > mRNA deadenylation (8); RNA processing > RNA surveillance > mRNA deadenylation-dependent decay > mRNA decapping complex (2); RNA processing > RNA surveillance > mRNA deadenylation-dependent decay > XRN4-exoribonuclease cofactor (LARP1) (1); RNA processing > RNA surveillance > mRNA deadenylation-dependent decay > mRNA decay factor (PAT1) (1); RNA processing > RNA surveillance > mRNA deadenylation-dependent decay > mRNA helicase (DHH1/DDX6) (1); RNA processing > RNA surveillance > mRNA deadenylation-dependent decay > exoribonuclease (SOV) (1)
